Heparin biosynthesis in Caenorhabditis brenneri

Class: Glycan metabolism. Proteins placed by automatic annotation (unreviewed entries).

Member: heparosan-N-sulfate-glucuronate 5-epimerase (EC 5.1.3.17). Genes: Cbn-hse-5 (CAEBREN_21362, G0ME33)
  [heparosan-N-sulfate](n) = [heparan-N-sulfate](n) [RHEA:20197]
Other members. Genes: CAEBREN_17005 (G0NV55), CAEBREN_01271 (G0PFG9)
